MapMan bin: Protein modification > phosphorylation > protein serine/threonine phosphatase superfamily > PPP Fe-Zn-dependent phosphatase families > PP2A-class  phosphatase complexes > regulatory component B
Species: Solanum lycopersicum
Database: MapMan bin assignment (PLAZA 5.0)
Identifier: 18.4.25.1.2.2
Parent bin: Protein modification > phosphorylation > protein serine/threonine phosphatase superfamily > PPP Fe-Zn-dependent phosphatase families > PP2A-class  phosphatase complexes

Genes assigned to this bin (4):
- LOC101256096 (serine/threonine protein phosphatase 2A 55 kDa regulatory subunit B)
- LOC101246329 (serine/threonine protein phosphatase 2A 55 kDa regulatory subunit B)
- LOC101260240 (serine/threonine protein phosphatase 2A 55 kDa regulatory subunit B)
- LOC101251957 (serine/threonine protein phosphatase 2A 55 kDa regulatory subunit B)
